L-threonine degradation via oxydo-reductase pathway in Maridesulfovibrio gilichinskyi

Class: Amino-acid degradation. Proteins placed by automatic annotation (unreviewed entries).

Sub-pathway: glycine from L-threonine
Step 1 of 2: L-threonine 3-dehydrogenase (EC 1.1.1.103). Genes: tdh (SAMN06295933_1457, A0A1X7D042)
  L-threonine + NAD(+) = (2S)-2-amino-3-oxobutanoate + NADH + H(+) [RHEA:13161]
Step 2 of 2: glycine C-acetyltransferase (EC 2.3.1.29). Genes: kbl (SAMN06295933_1458, A0A1X7CZ55)
  glycine + acetyl-CoA = (2S)-2-amino-3-oxobutanoate + CoA [RHEA:20736]
